# protein > folding > chaperones and co-chaperones > HSP70s;protein > folding;stress > abiotic > heat

Organism: Chlamydomonas reinhardtii
Source: MapMan bin assignment (MapMan 3, JGI v5.5)

Genes assigned to this bin (1):
- CHLRE_08g372100v5 (uncharacterized protein)

Parent bin: protein > folding > chaperones and co-chaperones > HSP70s;protein > folding;stress > abiotic
